Organism: Schaalia georgiae F0490. Proteins placed by automatic annotation (unreviewed entries).

Sub-pathway: 1-deoxy-D-xylulose 5-phosphate from D-glyceraldehyde 3-phosphate and pyruvate
Step 1 of 1: 1-deoxy-D-xylulose-5-phosphate synthase (EC 2.2.1.7). Genes: dxs (HMPREF1317_1347, J0XLP8)
  D-glyceraldehyde 3-phosphate + pyruvate + H(+) = 1-deoxy-D-xylulose 5-phosphate + CO2 [RHEA:12605]

Pathway: 1-deoxy-D-xylulose 5-phosphate biosynthesis (metabolic intermediate biosynthesis) in Schaalia georgiae F0490.
